Organism: Selaginella moellendorffii
Source: MapMan bin assignment (PLAZA 5.0)

Hydrolase acting on ester bond (12):
SMO119G0111, SMO141G0076, SMO147G0031, SMO147G0048, SMO174G0027, SMO197G0057, SMO230G0072, SMO351G0457, SMO358G0685, SMO361G0246, SMO367G0377, SMO367G0393

Glycosylase (107):
SMO118G0486, SMO112G0090, SMO367G0385, SMO270G0019, SMO364G0497, SMO358G0225, SMO329G0022, SMO340G0060, SMO083G0011, SMO364G0084, SMO367G0484, SMO351G0142, SMO141G0151, SMO367G0585, SMO268G0026, SMO351G0041, SMO351G0265, SMO364G0297, SMO282G0001, SMO200G0272, SMO364G0173, SMO329G0029, SMO236G0010, SMO356G0363, SMO201G0102,
SMO347G0657, SMO083G0006, SMO328G0024, SMO254G0003, SMO111G0082, SMO111G0030, SMO121G0003, SMO137G0181, SMO119G0050, SMO146G0345, SMO140G0115, SMO118G0231, SMO367G0494, SMO351G0033, SMO364G0186, SMO165G0017, SMO343G0118, SMO367G0561, SMO367G0953, SMO364G0814, SMO147G0041, SMO356G0041, SMO174G0001, SMO356G0676, SMO201G0148,
SMO116G0166, SMO367G1232, SMO198G0016, SMO338G0027, SMO147G0418, SMO174G0140, SMO146G0129, SMO164G0063, SMO116G0012, SMO367G0906, SMO356G0555, SMO011G0001, SMO353G0220, SMO347G0110, SMO141G0261, SMO201G0224, SMO203G0152, SMO140G0001, SMO270G0013, SMO361G0410, SMO361G0179, SMO304G0065, SMO361G0426, SMO119G0475, SMO361G0370,
SMO358G0113, SMO114G0083, SMO347G0498, SMO140G0094, SMO367G0829, SMO364G0226, SMO116G0205, SMO143G0094, SMO146G0048, SMO367G0713, SMO118G0465, SMO200G0089, SMO196G0172, SMO343G0025, SMO351G0540, SMO239G0048, SMO356G0718, SMO367G0677, SMO069G0006, SMO364G0351, SMO340G0109, SMO140G0106, SMO118G0004, SMO361G0425, SMO115G0262,
SMO146G0119, SMO119G0250, SMO200G0048, SMO118G0224, SMO367G0608, SMO174G0166, SMO367G0739

Hydrolase acting on peptide bond (41):
SMO111G0023, SMO112G0016, SMO112G0028, SMO115G0040, SMO115G0123, SMO115G0234, SMO116G0318, SMO119G0119, SMO142G0068, SMO147G0140, SMO163G0028, SMO166G0055, SMO169G0056, SMO171G0012, SMO171G0045, SMO172G0027, SMO199G0091, SMO199G0113, SMO199G0123, SMO230G0027, SMO327G0023, SMO347G0435, SMO351G0053, SMO351G0187, SMO351G0295,
SMO353G0061, SMO353G0145, SMO353G0328, SMO353G0409, SMO353G0430, SMO356G0527, SMO358G0710, SMO361G0362, SMO361G0638, SMO364G0237, SMO364G0799, SMO364G0809, SMO367G0005, SMO367G0228, SMO367G0309, SMO367G0663

Hydrolase acting on carbon-nitrogen bond, other than peptide bond (2):
SMO351G0186, SMO367G0777

Hydrolase acting on acid anhydride (18):
SMO361G0760, SMO347G0180, SMO146G0365, SMO169G0291, SMO137G0384, SMO201G0137, SMO203G0197, SMO364G0540, SMO270G0132, SMO163G0095, SMO356G0728, SMO169G0088, SMO364G0871, SMO367G0232, SMO141G0190, SMO239G0187, SMO351G0049, SMO143G0002

MapMan bin: Enzyme classification > EC_3 hydrolases
Identifier: 50.3
Parent bin: Enzyme classification
Child terms with annotated genes: Enzyme classification > EC_3 hydrolases > EC_3.1 hydrolase acting on ester bond (12); Enzyme classification > EC_3 hydrolases > EC_3.2 glycosylase (107); Enzyme classification > EC_3 hydrolases > EC_3.4 hydrolase acting on peptide bond (peptidase) (41); Enzyme classification > EC_3 hydrolases > EC_3.5 hydrolase acting on carbon-nitrogen bond, other than peptide bond (2); Enzyme classification > EC_3 hydrolases > EC_3.6 hydrolase acting on acid anhydride (18)
